Vitamin B6 metabolism - Pituophis catenifer annectens (San Diego gophersnake)
KEGG pathway pcae00750
Organism: Pituophis catenifer annectens (San Diego gophersnake) (Eukaryotes > Animals > Reptiles > Squamata)
The steps and any description are KEGG's general ones. This genome's genes are matched to them by orthology.
Class: Metabolism > Metabolism of cofactors and vitamins

Reactions
2-Oxo-3-hydroxy-4-phosphobutanoate <=> O-Phospho-4-hydroxy-L-threonine. O-Phospho-4-hydroxy-L-threonine + 2-Oxoglutarate <=> 2-Oxo-3-hydroxy-4-phosphobutanoate + L-Glutamate (R05085, EC 2.6.1.52). Catalysed by phosphoserine aminotransferase: PSAT1 (139311231).
Pyridoxal => Pyridoxal phosphate. ATP + Pyridoxal <=> ADP + Pyridoxal phosphate (R00174, EC 2.7.1.35). Catalysed by pyridoxine kinase: PDXK (139316645).
Pyridoxal phosphate => Pyridoxal. Pyridoxal phosphate + H2O <=> Pyridoxal + Orthophosphate (R00173, EC 3.1.3.74). Catalysed by pyridoxal phosphate phosphatase PHOSPHO2: PHOSPHO2 (139327194).
Pyridoxal => 4-Pyridoxate. Pyridoxal + Oxygen + H2O <=> 4-Pyridoxate + Hydrogen peroxide (R01709, EC 1.2.3.1). Catalysed by aldehyde oxidase: AOX1 (139309120).
Pyridoxine => Pyridoxine phosphate. ATP + Pyridoxine <=> ADP + Pyridoxine phosphate (R01909, EC 2.7.1.35). Catalysed by pyridoxine kinase: PDXK.
Pyridoxine phosphate => Pyridoxine. Pyridoxine + Orthophosphate <=> Pyridoxine phosphate + H2O (R01911, EC 3.1.3.74). Catalysed by pyridoxal phosphate phosphatase PHOSPHO2: PHOSPHO2.
Pyridoxamine => Pyridoxamine phosphate. ATP + Pyridoxamine <=> ADP + Pyridoxamine phosphate (R02493, EC 2.7.1.35). Catalysed by pyridoxine kinase: PDXK.
Pyridoxamine phosphate => Pyridoxamine. Pyridoxamine + Orthophosphate <=> Pyridoxamine phosphate + H2O (R02494, EC 3.1.3.74). Catalysed by pyridoxal phosphate phosphatase PHOSPHO2: PHOSPHO2.
